RNA degradation - Candidatus Nanohalococcus occultus
KEGG pathway nocc03018
Organism: Candidatus Nanohalococcus occultus (Prokaryotes > Archaea > Nanohalarchaeota > Nanohalococcus)
Derived from the reference map by orthology, which does not show that the pathway is active here.
Only part of this genome's gene assignments is listed here.
Class: Genetic Information Processing > Folding, sorting and degradation

## Genes
  eno (SVXNc_0290): enolase 1/2/3 [K01689; EC 4.2.1.11]
  rrp4 (SVXNc_0440): exosome complex component RRP4 [K03679]
  dnaK (SVXNc_0047): molecular chaperone DnaK [K04043]
  rrp41 (SVXNc_0439): exosome complex component RRP41 [K11600]
  rnjA (SVXNc_0788): ribonuclease J [K12574; EC 3.1.-.-]
  rrp42 (SVXNc_0438): exosome complex component RRP42 [K12589]
